# Novobiocin biosynthesis - Oxalobacter vibrioformis
KEGG pathway ovb00401
Organism: Oxalobacter vibrioformis (Prokaryotes > Bacteria > Betaproteobacteria > Oxalobacter)
The steps and any description are KEGG's general ones. This genome's genes are matched to them by orthology.
Only part of this genome's gene assignments is listed here.
Class: Metabolism > Biosynthesis of other secondary metabolites

Reactions:
  L-Tyrosine <=> 3-(4-Hydroxyphenyl)pyruvate. L-Tyrosine + 2-Oxoglutarate <=> 3-(4-Hydroxyphenyl)pyruvate + L-Glutamate (R00734, EC 2.6.1.57, 2.6.1.9). Catalysed by histidinol-phosphate aminotransferase: hisC (NB640_07155), hisC (NB640_08800); aromatic-amino-acid transaminase: NB640_11330.
  Prephenate => 3-(4-Hydroxyphenyl)pyruvate. Prephenate + NAD+ <=> 3-(4-Hydroxyphenyl)pyruvate + CO2 + NADH + H+ (R01728, EC 1.3.1.12). Catalysed by prephenate dehydrogenase: NB640_08805.
